Ascorbate and aldarate metabolism - Tardiphaga robiniae
KEGG pathway trb00053
Organism: Tardiphaga robiniae (Prokaryotes > Bacteria > Alphaproteobacteria > Tardiphaga)
Projected from a reference pathway through KEGG orthologs, so not all of it need apply to this organism.
Class: Metabolism > Carbohydrate metabolism

## UDP-GlcA/GalA biosynthesis, UDP-Glc => UDP-GlcA => UDP-GalA (module M00999, complete in this genome)
1. UDP-glucose => UDP-glucuronate. UDP-glucose + H2O + 2 NAD+ <=> UDP-glucuronate + 2 NADH + 2 H+ (R00286, EC 1.1.1.22). Catalysed by UDPglucose 6-dehydrogenase: HB776_00600, HB776_03400.
2. UDP-glucuronate <=> UDP-D-galacturonate (R01385, EC 5.1.3.6). Catalysed by UDP-glucuronate 4-epimerase: HB776_03490.

## Further reactions
* L-Gulonate <=> L-Gulono-1,4-lactone. L-Gulono-1,4-lactone + H2O <=> L-Gulonate (R02933, EC 3.1.1.17). Catalysed by gluconolactonase: HB776_01775, HB776_03925, HB776_14000.
* D-Glucuronolactone <=> D-Glucarate. D-Glucuronolactone + NAD+ + 2 H2O <=> D-Glucarate + NADH + H+ (R02957, EC 1.2.1.3). Catalysed by aldehyde dehydrogenase (NAD+): HB776_00915, HB776_03865.
* 2,5-Dioxopentanoate <=> 2-Oxoglutarate. 2,5-Dioxopentanoate + NADP+ + H2O <=> 2-Oxoglutarate + NADPH + H+ (R00264, EC 1.2.1.3). Catalysed by aldehyde dehydrogenase (NAD+): HB776_00915, HB776_03865.
* D-Galacturonate => D-Galactaro-1,5-lactone. D-Galacturonate + NAD+ <=> D-Galactaro-1,5-lactone + NADH + H+ (R10841, EC 1.1.1.203). Catalysed by uronate dehydrogenase: HB776_03930, HB776_17455.
* D-Galactarate <=> 5-Dehydro-4-deoxy-D-glucarate. D-Galactarate <=> 5-Dehydro-4-deoxy-D-glucarate + H2O (R05608, EC 4.2.1.42). Catalysed by galactarate dehydratase: garD (HB776_26280).

## Compounds on the reference map, across all species
Pyruvate; 2-Oxoglutarate; UDP-glucose; Ascorbate; GDP-mannose; myo-Inositol; UDP-glucuronate; D-Glucuronate; D-Arabinose; D-Xylulose 5-phosphate; L-Arabinose; D-Galacturonate; 2,5-Dioxopentanoate; L-Arabinonate; D-Tagaturonate; UDP-D-galacturonate; 3-Dehydro-L-gulonate; D-Arabinono-1,4-lactone; 5-Dehydro-4-deoxy-D-glucarate; 2-Dehydro-3-deoxy-L-arabinonate; L-Gulonate; D-Glucarate; D-Arabinonate; D-Galactarate; L-Gulono-1,4-lactone; Monodehydroascorbate; L-Ribulose 5-phosphate; L-Arabinono-1,4-lactone; L-Galactono-1,4-lactone; 2-Hydroxy-3-oxopropanoate; Threonate; L-Galactose; GDP-L-galactose; D-Glucuronolactone; beta-D-Glucuronoside; 3-Dehydro-L-threonate; L-xylo-Hexulonolactone; L-Xylulose 5-phosphate; 2-Dehydro-3-deoxy-D-xylonate; 2-Dehydro-3-deoxy-D-glucarate; 1-Phospho-alpha-D-galacturonate; (4R,5S)-4,5,6-Trihydroxy-2,3-dioxohexanoate; D-Glucuronate 1-phosphate; L-Xylonate; L-Lyxonate; Dehydroascorbate; Dehydro-D-arabinono-1,4-lactone; 3-Dehydro-L-gulonate 6-phosphate; L-Gulose; L-Gulose 1-phosphate; GDP-L-gulose; beta-L-Galactose 1-phosphate; L-Galactonate; L-Ascorbate 6-phosphate; D-Galactaro-1,5-lactone; D-Galactaro-1,4-lactone; L-Galactono-1,5-lactone

## Modules complete in this genome
* UDP-GlcA/GalA biosynthesis, UDP-Glc => UDP-GlcA => UDP-GalA (M00999)

## Related pathways
* Citrate cycle (TCA cycle); Pentose and glucuronate interconversions; Fructose and mannose metabolism; Amino sugar and nucleotide sugar metabolism; Glyoxylate and dicarboxylate metabolism
